Organism: Aeromonas dhakensis. Proteins placed by automatic annotation (unreviewed entries).

Member: aconitate hydratase (EC 4.2.1.3); 2-methylcitrate dehydratase (EC 4.2.1.79). Genes: HMPREF1171_01258 (K1JEV0)
  citrate = D-threo-isocitrate [RHEA:10336]
  (2S,3S)-2-methylcitrate = 2-methyl-cis-aconitate + H2O [RHEA:17725]
Member: aconitate hydratase (EC 4.2.1.3); 2-methylisocitrate dehydratase (EC 4.2.1.99). Genes: HMPREF1171_03043 (K1JKB1)
  citrate = D-threo-isocitrate [RHEA:10336]
  (2S,3R)-3-hydroxybutane-1,2,3-tricarboxylate = 2-methyl-cis-aconitate + H2O [RHEA:17941]
Member: methylisocitrate lyase (EC 4.1.3.30). Genes: prpB (HMPREF1171_01260, K1JQ17)
  (2S,3R)-3-hydroxybutane-1,2,3-tricarboxylate = pyruvate + succinate [RHEA:16809]

Pathway: propanoate degradation (organic acid metabolism) in Aeromonas dhakensis.
